Cell division > cell cycle organisation > chromosome segregation > centromere assembly and maintenance
Beta vulgaris subsp. vulgaris, MapMan bin assignment (MapMan store resource 534)

Identifier: 13.2.3.2
Parent bin: Cell division > cell cycle organisation > chromosome segregation
Child terms with annotated genes: Cell division > cell cycle organisation > chromosome segregation > centromere assembly and maintenance > chromosome passenger complex (CPC) (4); Cell division > cell cycle organisation > chromosome segregation > centromere assembly and maintenance > centromere maintenance factor (GIP) (2); Cell division > cell cycle organisation > chromosome segregation > centromere assembly and maintenance > histone H3 variant (CENH3) (1)

Cell division > cell cycle organisation > chromosome segregation > centromere assembly and maintenance > chromosome passenger complex (CPC) (4):
bv6_153260_nnfj bv8_195480_umzi bv4_090500_dskx bv4_076370_auik

Cell division > cell cycle organisation > chromosome segregation > centromere assembly and maintenance > centromere maintenance factor (GIP) (2):
bv4_075690_qxzm, bv3_063220_kfcg

Cell division > cell cycle organisation > chromosome segregation > centromere assembly and maintenance > histone H3 variant (CENH3) (1):
- bv4_094950_nxzn
